Global Genome Nucleotide Excision Repair (GG-NER)

Organism: Dictyostelium discoideum
Source: Reactome R-DDI-5696399; GO: global genome nucleotide-excision repair (GO:0070911)

Inferred computationally, by protein orthology, from the curated human pathway; names of forms and residue numbers follow that pathway's proteins.

PMID: 24954209

Parent pathway: Nucleotide Excision Repair
Child pathways:
- DNA Damage Recognition in GG-NER (followed by: Formation of Incision Complex in GG-NER)
- Formation of Incision Complex in GG-NER

Members (sub-pathways included) (48): DDB_G0267886, DDB_G0274743, DDB_G0275557, DDB_G0279421, DDB_G0280603, DDB_G0282161, DDB_G0289141, SUMO, adprt1A, adprt1B, adprt2, adprt4, cdk7, cenA, cenB, csn1, csn2, csn3, csn4, csn5, csn6, csn7, csn8, culD, cycH, ercc1, ercc4, gtf2h1, gtf2h2, gtf2h3, gtf2h4, gtf2h5, mnat1, rad4, rbx1, rcbA, repB, repD, repE, ubc9, ubqB, ubqD, ubqF, ubqG, ubqH, ubqI, ubqJ, ubqO